# RNA biosynthesis > transcriptional regulation > transcription factor (LIM)

Organism: Zea mays
Source: MapMan bin assignment (MapMan store resource 537)

Genes assigned to this bin (8):
LOC100281636 LOC100281283 LOC100272616 LOC100381874 LOC103629948 LOC100194335 LOC541782 LOC100502420

Identifier: 15.5.38
Parent bin: RNA biosynthesis > transcriptional regulation
